Organism: Aquilegia oxysepala
Source: MapMan bin assignment (PLAZA 5.0)

Genes assigned to this bin (2):
- Aqoxy3G04046
- Aqoxy4G00109

MapMan bin: External stimuli response > salinity > SOS (Salt Overly Sensitive) signalling pathway > sodium:proton antiporter (SOS1)
Identifier: 26.6.1.2
Parent bin: External stimuli response > salinity > SOS (Salt Overly Sensitive) signalling pathway
